Organism: Thermincola carboxydiphila JR. Proteins placed by automatic annotation (unreviewed entries).

Sub-pathway: malonyl-CoA from acetyl-CoA
Step 1 of 1: biotin carboxylase (EC 6.3.4.14). Genes: TherJR_1719 (D5X7J8)
  N(6)-biotinyl-L-lysyl-[protein] + hydrogencarbonate + ATP = N(6)-carboxybiotinyl-L-lysyl-[protein] + ADP + phosphate + H(+) [RHEA:13501]
Step 1 of 1: acetyl-CoA carboxytransferase (EC 2.1.3.15). Genes: accA (TherJR_2327, D5XA35), accD (TherJR_2328, D5XA36)
  N(6)-carboxybiotinyl-L-lysyl-[protein] + acetyl-CoA = N(6)-biotinyl-L-lysyl-[protein] + malonyl-CoA [RHEA:54728]

Pathway: malonyl-CoA biosynthesis (lipid metabolism) in Thermincola carboxydiphila JR.
